Biosynthesis of various plant secondary metabolites - Bosea vaviloviae
KEGG pathway bvv00999
Organism: Bosea vaviloviae (Prokaryotes > Bacteria > Alphaproteobacteria > Allobosea)
The steps and any description are KEGG's general ones. This genome's genes are matched to them by orthology.
Class: Metabolism > Biosynthesis of other secondary metabolites

## Reactions
L-Methionine => S-Adenosyl-L-methionine. Orthophosphate + Diphosphate + S-Adenosyl-L-methionine <=> ATP + L-Methionine + H2O (R00177, EC 2.5.1.6). Catalysed by S-adenosylmethionine synthetase: BHK69_04785.
cis-beta-D-Glucosyl-2-hydroxycinnamate => cis-2-Hydroxycinnamate. cis-beta-D-Glucosyl-2-hydroxycinnamate + H2O <=> cis-2-Hydroxycinnamate + D-Glucose (R04998, EC 3.2.1.21). Catalysed by beta-glucosidase: BHK69_25405.
3-Dehydroshikimate => 3,5-Dehydroshikimate. 3-Dehydroshikimate + NADP+ <=> 3,5-Dehydroshikimate + NADPH + H+ (R12885, EC 1.1.1.25). Catalysed by shikimate dehydrogenase: BHK69_04635, BHK69_03285.
